Clusters of the STRING functional association network
Organism: Kalmanozyma brasiliensis GHG001

Phosphatidic acid transfer activity, and CDP-diacylglycerol metabolic process: V5ECV8_KALBG, V5EQT1_KALBG, V5EUR3_KALBG, V5EWX2_KALBG, V5GM32_KALBG, V5GR40_KALBG
Mixed, incl. Impact family, and DNA oxidative demethylase ALKBH2: V5E3K2_KALBG, V5EKU9_KALBG, V5ERJ7_KALBG, V5F0P1_KALBG, V5GNN3_KALBG, V5GS78_KALBG
Mixed, incl. Photosynthesis, and A domain family that is part of the cupin metalloenzyme superfamily.: V5E2V7_KALBG, V5E581_KALBG, V5E5H4_KALBG, V5EIS5_KALBG, V5EJK1_KALBG, V5EK36_KALBG, V5EKV7_KALBG, V5EL86_KALBG, V5ELF2_KALBG, V5ENA3_KALBG, V5EP79_KALBG, V5ETI8_KALBG, V5EU85_KALBG, V5EVW4_KALBG, V5EWL0_KALBG, V5EZJ3_KALBG, V5EZM0_KALBG, V5GEM4_KALBG, V5GLP4_KALBG, V5GPX8_KALBG
Mixed, incl. Photosynthesis, and A domain family that is part of the cupin metalloenzyme superfamily.: V5E2V7_KALBG, V5E581_KALBG, V5EIS5_KALBG, V5EJK1_KALBG, V5EK36_KALBG, V5EKV7_KALBG, V5ELF2_KALBG, V5EP79_KALBG, V5EVW4_KALBG, V5EWL0_KALBG, V5EZJ3_KALBG, V5EZM0_KALBG, V5GEM4_KALBG, V5GLP4_KALBG, V5GPX8_KALBG
Photosynthesis, and Regulator of chromosome condensation, RCC1: V5E2V7_KALBG, V5EIS5_KALBG, V5EJK1_KALBG, V5EK36_KALBG, V5EKV7_KALBG, V5EP79_KALBG, V5EVW4_KALBG, V5EZM0_KALBG, V5GEM4_KALBG, V5GPX8_KALBG
Atypical dual-specificity phosphatase Siw14-like, plant and fungi, and BTB/POZ domain: V5E2V7_KALBG, V5EIS5_KALBG, V5EJK1_KALBG, V5EK36_KALBG, V5EKV7_KALBG
Photosynthesis, and STAS domain: V5EP79_KALBG, V5EVW4_KALBG, V5EZM0_KALBG, V5GEM4_KALBG, V5GPX8_KALBG
A domain family that is part of the cupin metalloenzyme superfamily., and Tyrosinase copper-binding domain: V5E581_KALBG, V5ELF2_KALBG, V5EWL0_KALBG, V5EZJ3_KALBG, V5GLP4_KALBG
X-domain of DnaJ-containing, and Cwf19-like protein: V5E5H4_KALBG, V5EL86_KALBG, V5ENA3_KALBG, V5ETI8_KALBG, V5EU85_KALBG
Beta-glucan synthesis-associated protein Skn1/Kre6/Sbg1, and Protein Rot1: V5EL00_KALBG, V5ERX1_KALBG, V5EUA9_KALBG, V5F1A5_KALBG, V5GL91_KALBG
Mostly uncharacterized, incl. Sodium ion transport, and Membrane protein proteolysis: V5E5U3_KALBG, V5E6A7_KALBG, V5E864_KALBG, V5E9L6_KALBG, V5ECK1_KALBG, V5EE25_KALBG, V5EJF0_KALBG, V5ELH1_KALBG, V5EMR8_KALBG, V5EP54_KALBG, V5ER39_KALBG, V5ER50_KALBG, V5ER86_KALBG, V5ES89_KALBG, V5ET39_KALBG, V5ET64_KALBG, V5ETV2_KALBG, V5EU67_KALBG, V5EVC2_KALBG, V5EW00_KALBG, V5EW71_KALBG, V5EWU5_KALBG, V5EXP2_KALBG, V5EXP9_KALBG, V5EY61_KALBG, V5EYY4_KALBG, V5EZT4_KALBG, V5EZY4_KALBG, V5F0L0_KALBG, V5GGP4_KALBG, V5GHS0_KALBG, V5GJY8_KALBG, V5GM07_KALBG, V5GM52_KALBG, V5GNT6_KALBG, V5GTG5_KALBG
Mixed, incl. Calcium:sodium antiporter activity, and Homeobox: V5E5U3_KALBG, V5E6A7_KALBG, V5E864_KALBG, V5E9L6_KALBG, V5EJF0_KALBG, V5ELH1_KALBG, V5EMR8_KALBG, V5EP54_KALBG, V5ET64_KALBG, V5EVC2_KALBG, V5EW71_KALBG, V5EWU5_KALBG, V5EXP9_KALBG, V5EYY4_KALBG, V5EZT4_KALBG, V5F0L0_KALBG, V5GGP4_KALBG, V5GM52_KALBG, V5GNT6_KALBG, V5GTG5_KALBG
Mixed, incl. Calcium:sodium antiporter activity, and Maltose transport: V5E6A7_KALBG, V5E9L6_KALBG, V5EJF0_KALBG, V5EP54_KALBG, V5EVC2_KALBG, V5EW71_KALBG, V5EWU5_KALBG, V5EZT4_KALBG, V5F0L0_KALBG, V5GGP4_KALBG, V5GM52_KALBG, V5GNT6_KALBG, V5GTG5_KALBG
Mixed, incl. Maltose transport, and Calcium:sodium antiporter activity: V5E6A7_KALBG, V5EP54_KALBG, V5EVC2_KALBG, V5EWU5_KALBG, V5EZT4_KALBG, V5GGP4_KALBG, V5GNT6_KALBG
Homeobox, and Dimeric alpha-beta barrel: V5E5U3_KALBG, V5E864_KALBG, V5EMR8_KALBG, V5EXP9_KALBG, V5EYY4_KALBG
Mixed, incl. Membrane protein proteolysis, and AAA domain: V5ECK1_KALBG, V5EE25_KALBG, V5ER39_KALBG, V5ER50_KALBG, V5ER86_KALBG, V5ES89_KALBG, V5ET39_KALBG, V5ETV2_KALBG, V5EU67_KALBG, V5EW00_KALBG, V5EY61_KALBG, V5EZY4_KALBG, V5GHS0_KALBG, V5GJY8_KALBG, V5GM07_KALBG
Mixed, incl. Protein O-GlcNAc transferase activity, and Membrane protein intracellular domain proteolysis: V5EE25_KALBG, V5ER50_KALBG, V5ET39_KALBG, V5ETV2_KALBG, V5EW00_KALBG, V5EZY4_KALBG, V5GM07_KALBG
Mixed, incl. LAG1, DNA binding, and RlpA-like domain superfamily: V5E4X5_KALBG, V5E729_KALBG, V5EFR1_KALBG, V5EL25_KALBG, V5ELC7_KALBG, V5ERZ6_KALBG, V5ETA0_KALBG, V5EUU1_KALBG, V5EVR3_KALBG, V5EWE3_KALBG, V5EX00_KALBG, V5EX98_KALBG, V5F2T2_KALBG, V5GFW7_KALBG, V5GL30_KALBG, V5GW06_KALBG
Mixed, incl. tRNA splicing, via endonucleolytic cleavage and ligation, and tRNA methyltransferase activity: V5E6F6_KALBG, V5E9B0_KALBG, V5EA41_KALBG, V5EDC2_KALBG, TSR3, V5EFI5_KALBG, V5EHD1_KALBG, V5EHW2_KALBG, V5ESR5_KALBG, V5ETK9_KALBG, V5EUS8_KALBG, V5EUX6_KALBG, V5EX14_KALBG, V5EYA8_KALBG, V5F082_KALBG, V5F2F7_KALBG, V5GH57_KALBG
Mixed, incl. tRNA splicing, via endonucleolytic cleavage and ligation, and Xenobiotic transport: V5E6F6_KALBG, V5EA41_KALBG, V5EFI5_KALBG, V5EHD1_KALBG, V5EHW2_KALBG, V5ESR5_KALBG, V5ETK9_KALBG, V5EUS8_KALBG, V5EUX6_KALBG, V5EX14_KALBG, V5F082_KALBG, V5GH57_KALBG
Mixed, incl. Xenobiotic transport, and Hormone metabolic process: V5E6F6_KALBG, V5EA41_KALBG, V5EFI5_KALBG, V5EHD1_KALBG, V5ESR5_KALBG, V5EUX6_KALBG, V5EX14_KALBG
Mixed, incl. LAG1, DNA binding, and Expansin/pollen allergen, DPBB domain: V5E4X5_KALBG, V5E729_KALBG, V5EL25_KALBG, V5EUU1_KALBG, V5EVR3_KALBG, V5EWE3_KALBG, V5EX00_KALBG, V5EX98_KALBG, V5F2T2_KALBG, V5GFW7_KALBG, V5GL30_KALBG
tRNA splicing, via endonucleolytic cleavage and ligation: V5EHW2_KALBG, V5ETK9_KALBG, V5EUS8_KALBG, V5F082_KALBG, V5GH57_KALBG
Mixed, incl. Negative regulation of binding, and Enzyme-directed rRNA pseudouridine synthesis: V5E9B0_KALBG, V5EDC2_KALBG, TSR3, V5EYA8_KALBG, V5F2F7_KALBG
Mixed, incl. Class I peroxisomal membrane protein import, and L-ornithine transmembrane transporter activity: V5E427_KALBG, V5E7L3_KALBG, V5EA16_KALBG, V5EAK7_KALBG, V5EBK0_KALBG, V5EFU4_KALBG, V5EH32_KALBG, V5EH36_KALBG, V5EJS8_KALBG, V5ENQ0_KALBG, V5EPU9_KALBG, V5ERH3_KALBG, V5ES12_KALBG, V5ESD7_KALBG, V5ESK3_KALBG, V5ETG4_KALBG, V5EUA6_KALBG, V5EUG6_KALBG, V5EUL8_KALBG, V5EVD9_KALBG, V5EVY5_KALBG, V5EWS8_KALBG, V5EXG3_KALBG, V5EXY8_KALBG, V5EZN0_KALBG, V5F0Y9_KALBG, V5GH15_KALBG, V5GU48_KALBG, V5GV06_KALBG
Class I peroxisomal membrane protein import, and Mpv17/PMP22: V5E7L3_KALBG, V5EA16_KALBG, V5EFU4_KALBG, V5EJS8_KALBG, V5ENQ0_KALBG, V5ERH3_KALBG, V5ESK3_KALBG, V5EUG6_KALBG, V5EVD9_KALBG, V5EVY5_KALBG, V5EWS8_KALBG, V5EXG3_KALBG, V5EXY8_KALBG, V5F0Y9_KALBG, V5GH15_KALBG, V5GV06_KALBG
Class I peroxisomal membrane protein import: V5E7L3_KALBG, V5EA16_KALBG, V5ENQ0_KALBG, V5ERH3_KALBG, V5EUG6_KALBG, V5EVD9_KALBG, V5EVY5_KALBG, V5EWS8_KALBG, V5EXG3_KALBG, V5F0Y9_KALBG
Fatty acid transmembrane transport, and Protein import into peroxisome membrane: V5E7L3_KALBG, V5ENQ0_KALBG, V5EUG6_KALBG, V5EXG3_KALBG, V5F0Y9_KALBG
Mixed, incl. LAG1, DNA binding, and Expansin/pollen allergen, DPBB domain: V5E729_KALBG, V5EL25_KALBG, V5EWE3_KALBG, V5EX98_KALBG, V5F2T2_KALBG, V5GFW7_KALBG
Mixed, incl. Acyltransferase ChoActase/COT/CPT, and Pyruvate transport: V5E427_KALBG, V5EAK7_KALBG, V5EBK0_KALBG, V5EH32_KALBG, V5EPU9_KALBG, V5ES12_KALBG, V5ESD7_KALBG, V5ETG4_KALBG, V5EUA6_KALBG, V5EUL8_KALBG
Acyltransferase ChoActase/COT/CPT, and Carnitine transport: V5EAK7_KALBG, V5EBK0_KALBG, V5EH32_KALBG, V5ES12_KALBG, V5EUA6_KALBG
N-terminal protein acetyltransferase complex, and Serine hydrolase FSH: V5EAD5_KALBG, V5EB25_KALBG, V5EIU3_KALBG, V5EMK1_KALBG, V5EN04_KALBG, V5EPC2_KALBG, V5ETG1_KALBG, V5EUB2_KALBG, V5EV22_KALBG, V5EV61_KALBG, V5F1M2_KALBG, V5F2S9_KALBG, V5GMP6_KALBG, V5GQ88_KALBG, V5GU92_KALBG
N-terminal protein acetyltransferase complex: V5EAD5_KALBG, V5EB25_KALBG, V5EN04_KALBG, V5ETG1_KALBG, V5EUB2_KALBG, V5EV61_KALBG, V5F1M2_KALBG, V5GMP6_KALBG, V5GQ88_KALBG, V5GU92_KALBG
N-terminal protein acetyltransferase complex: V5EAD5_KALBG, V5EN04_KALBG, V5ETG1_KALBG, V5EUB2_KALBG, V5EV61_KALBG
NatC complex, and Aspartate and asparagine metabolism: V5EB25_KALBG, V5F1M2_KALBG, V5GMP6_KALBG, V5GQ88_KALBG, V5GU92_KALBG
Mixed, incl. Lysine methyltransferase, and Peptidyl-lysine monomethylation: V5E330_KALBG, V5E686_KALBG, V5E753_KALBG, V5EBU3_KALBG, V5EDV2_KALBG, V5EIV0_KALBG, V5EKF6_KALBG, V5EKX1_KALBG, EFM7, V5ESB3_KALBG, V5ESY7_KALBG, V5ETF9_KALBG, V5ETH6_KALBG, V5EW04_KALBG, V5EXW1_KALBG, V5EYJ9_KALBG, V5F029_KALBG, V5F141_KALBG, V5F1A2_KALBG, V5F2H1_KALBG, V5F2N6_KALBG, V5F3K6_KALBG, V5GGY1_KALBG, V5GH81_KALBG, V5GJD0_KALBG, V5GKA2_KALBG, V5GLK1_KALBG, EFM6
Lysine methyltransferase, and Protein-heme linkage: V5E686_KALBG, V5E753_KALBG, V5EBU3_KALBG, V5EDV2_KALBG, V5EIV0_KALBG, V5EKF6_KALBG, V5EKX1_KALBG, EFM7, V5ESY7_KALBG, V5EXW1_KALBG, V5EYJ9_KALBG, V5F029_KALBG, V5F141_KALBG, V5F1A2_KALBG, V5F3K6_KALBG, V5GGY1_KALBG, V5GJD0_KALBG, EFM6
Protein methylation, and tRNA N(3)-methylcytidine methyltransferase METTL2/6/8-like: V5EBU3_KALBG, V5EKX1_KALBG, V5ESY7_KALBG, V5F141_KALBG, V5F1A2_KALBG, V5GGY1_KALBG, EFM6
Protein-heme linkage, and Lysine methyltransferase: V5E753_KALBG, V5EIV0_KALBG, V5EKF6_KALBG, V5EXW1_KALBG, V5F029_KALBG
Peptidyl-lysine monomethylation, and ER membrane protein SH3: V5E330_KALBG, V5ESB3_KALBG, V5ETF9_KALBG, V5ETH6_KALBG, V5F2H1_KALBG, V5F2N6_KALBG, V5GKA2_KALBG, V5GLK1_KALBG
